Organism: Puniceibacterium antarcticum. Proteins placed by automatic annotation (unreviewed entries).

Sub-pathway: succinyl-CoA from propanoyl-CoA
Step 1 of 3: propionyl-CoA carboxylase (EC 6.4.1.3). Genes: P775_18230 (A0A2G8RAF1)
  propanoyl-CoA + hydrogencarbonate + ATP = (S)-methylmalonyl-CoA + ADP + phosphate + H(+) [RHEA:23720]

Pathway: propanoyl-CoA degradation (metabolic intermediate metabolism) in Puniceibacterium antarcticum.
